Organism: Zea mays CML228
Source: MaizeGDB_E2P2_CML228 E2P2 pathway table (computationally predicted pathway/genome database)

Reactions in order:
1. geranyl diphosphate + 3-methylbut-3-en-1-yl diphosphate => (2E,6E)-farnesyl diphosphate + diphosphate (EC 2.5.1.10)
   enzyme: (2E,6E)-farnesyl diphosphate synthase, encoded by Zm00022ab109000, Zm00022ab157110, Zm00022ab331370, Zm00022ab348270, Zm00022ab367420
2. (2E,6E)-farnesyl diphosphate + 3-methylbut-3-en-1-yl diphosphate => 2-cis,6-trans,10-trans-geranylgeranyl diphosphate + diphosphate (EC 2.5.1)
   no enzyme is linked to this step in the database
3. a di-trans, poly-cis-polyisoprenyl diphosphate + 3-methylbut-3-en-1-yl diphosphate => diphosphate + a di-trans, poly-cis-polyisoprenyl diphosphate (EC 2.5.1)
   no enzyme is linked to this step in the database
   follows step 1
4. an all-trans-polyisoprenyl diphosphate + 3-methylbut-3-en-1-yl diphosphate => an all-trans-polyisoprenyl diphosphate + diphosphate (EC 2.5.1)
   no enzyme is linked to this step in the database
   follows step 1

Genes (5): Zm00022ab109000, Zm00022ab157110, Zm00022ab331370, Zm00022ab348270, Zm00022ab367420

This is the pathway polyisoprenoid biosynthesis

Identifier: PWYQT-4449
Pathway class: Cofactor, Carrier, and Vitamin Biosynthesis
Linked pathways: geranyl diphosphate -> geranyl diphosphate biosynthesis; all-trans-nonaprenyl diphosphate -> plastoquinol-9 biosynthesis I

Summary (from the reference record of this pathway):
General Information: Polyisoprenoid alcohols, such as polyisoprenols, are ubiquitous (even though they can be minor components) in membranes of most living organisms from bacteria, plants and mammals. They are hydrophobic linear polymers, consisting of up to twenty isoprene residues or a hundred carbon atoms (or many more in plants especially), linked head-to-tail, with a hydroxy group at one end (α-residue) and a hydrogen atom at the other (ω-end). In, polyprenols the α-residue has a double bond, which distinguishes them from the a dolichols (or dihydropolyprenols) where the double bond in the α-residue is hydroxylated. Polyisoprenoid alcohols are further differentiated by the geometrical configuration of the double bonds into three subgroups: (i) ω-di-trans-poly-cis-α, ω-tri-trans-poly-cis-α (rubber) (both subgroups are represented by the a cis,trans-polyisoprenyl diphosphate branch of this pathway), and ω-all-trans-α (an all-trans-polyisoprenyl diphosphate branch). For many years, it was assumed that polyprenols were only present in bacteria and plants, especially photosynthetic tissues, whereas dolichols were found in mammals or yeasts, but it is now known that dolichols can also occur at low levels in bacteria and plants and polyprenols in animal cells. Within a given species, components of one chain-length may predominate, but other homologues are usually present. The chain length of the main polyisoprenoid alcohols varies from 11 isoprene units in eubacteria, to 16 or 17 in Drosophila, 15 and 16 in yeasts, 19 in hamsters and 20 in pigs and humans. In plants, the range is from 8 to 22 units, but some species of plant have an additional class of polyprenols with up to 5000 units (rubbers [PMID 10803889]). In tissues, polyisoprenoid alcohols can be present in the free form, esterified with acetate or fatty acids, phosphorylated or monoglycosylated phosphorylated (various forms), depending on species and tissue. In Arabidopsis and many other higher plants, one of the most common trans-polyisoprenol is all-trans-nonaprenyl diphosphate, which contains nine isoprene units and is essential in the biosynthesis of plant quinones, such as ubiquinone-9 (UQ-9) and plastoquinone-9 (PQ-9) [PMID 12437513]. Plastoquinone and ubiquinone are known to be major prenylquinones in plants. Plastoquinone is essential for photosynthetic electron transfer in the chloroplast and ubiquinone is essential for respiratory electron transfer in the mitochondrion. Both quinones have the isoprenylated tail in the quinone structure moiety and the length of the prenyl side chain differs between species. Most plants possess nine or 10 units of the isoprenoid side chain of plastoquinone and ubiquinone: Arabidopsis contains PQ-9 and UQ-9. Two polyprenyl diphosphate synthases catalyzing this reaction have been identified in Arabidopsis (SPS1 and SPS2). SPS1 was shown to catalyze the formation of a range of polyprenyl diphosphate products when incubated in the presence of isopentenyl diphosphate and (2E,6E)-farnesyl diphosphate or geranylgeranyl diphosphate [PMID 15653808].
